Pathway: Inositol phosphate metabolism - Shewanella chilikensis
KEGG pathway schk00562
Organism: Shewanella chilikensis (Prokaryotes > Bacteria > other Gammaproteobacteria > Shewanella)
Projected from a reference pathway through KEGG orthologs, so not all of it need apply to this organism.
Class: Metabolism > Carbohydrate metabolism

[Reactions]
1D-myo-Inositol 3-phosphate => myo-Inositol. 1D-myo-Inositol 3-phosphate + H2O <=> myo-Inositol + Orthophosphate (R01187, EC 3.1.3.25). Catalysed by myo-inositol-1(or 4)-monophosphatase: suhB (GII14_14510).
Inositol 1-phosphate => myo-Inositol. Inositol 1-phosphate + H2O <=> myo-Inositol + Orthophosphate (R01185, EC 3.1.3.25). Catalysed by myo-inositol-1(or 4)-monophosphatase: suhB.
3-Oxopropanoate => Acetyl-CoA. 3-Oxopropanoate + CoA + NAD+ <=> Acetyl-CoA + CO2 + NADH + H+ (R00705, EC 1.2.1.18, 1.2.1.27). Catalysed by malonate-semialdehyde dehydrogenase (acetylating) / methylmalonate-semialdehyde dehydrogenase: mmsA (GII14_09025), mmsA (GII14_16590).
3-Oxopropanoate => Acetyl-CoA. 3-Oxopropanoate + CoA + NADP+ <=> Acetyl-CoA + CO2 + NADPH + H+ (R00706, EC 1.2.1.18). Catalysed by malonate-semialdehyde dehydrogenase (acetylating) / methylmalonate-semialdehyde dehydrogenase: mmsA.
Glycerone phosphate => D-Glyceraldehyde 3-phosphate. D-Glyceraldehyde 3-phosphate <=> Glycerone phosphate (R01015, EC 5.3.1.1). Catalysed by triosephosphate isomerase (TIM): GII14_05260.
myo-Inositol 4-phosphate => myo-Inositol. myo-Inositol 4-phosphate + H2O <=> myo-Inositol + Orthophosphate (R01186, EC 3.1.3.25). Catalysed by myo-inositol-1(or 4)-monophosphatase: suhB.
